Pathway: Pantothenate and CoA biosynthesis - Pyricularia pennisetigena
KEGG pathway ppei00770
Organism: Pyricularia pennisetigena (Eukaryotes > Fungi > Ascomycetes > Sordariomycetes)
Genes are placed on KEGG's reference pathway by orthology. The organism may not use every step.
Class: Metabolism > Metabolism of cofactors and vitamins

Pantothenate biosynthesis, valine/L-aspartate => pantothenate (module M00119, partly present)
Step 1: L-Valine <=> 3-Methyl-2-oxobutanoic acid. L-Valine + 2-Oxoglutarate <=> 3-Methyl-2-oxobutanoic acid + L-Glutamate (R01214, EC 2.6.1.42). Catalysed by branched-chain amino acid aminotransferase: PpBr36_07081, PpBr36_08197, PpBr36_10520.
Step 2: 3-Methyl-2-oxobutanoic acid => 2-Dehydropantoate. 5,10-Methylenetetrahydrofolate + 3-Methyl-2-oxobutanoic acid + H2O <=> Tetrahydrofolate + 2-Dehydropantoate (R01226, EC 2.1.2.11). Catalysed by 3-methyl-2-oxobutanoate hydroxymethyltransferase: PpBr36_08567.
Step 3: 2-Dehydropantoate <=> (R)-Pantoate. (R)-Pantoate + NADP+ <=> 2-Dehydropantoate + NADPH + H+ (R02472, EC 1.1.1.169). Catalysed by 2-dehydropantoate 2-reductase: PpBr36_01146.
Step 4: New starting compound: L-Aspartate => beta-Alanine. Reaction R00489. No gene is listed for this step.
Step 5: (R)-Pantoate + beta-Alanine => Pantothenate. ATP + (R)-Pantoate + beta-Alanine <=> AMP + Diphosphate + Pantothenate (R02473, EC 6.3.2.1). Catalysed by pantoate--beta-alanine ligase: PpBr36_01427.

Coenzyme A biosynthesis, pantothenate => CoA (module M00120, partly present)
Step 1: Pantothenate => D-4'-Phosphopantothenate. ATP + Pantothenate <=> ADP + D-4'-Phosphopantothenate (R03018, EC 2.7.1.33). Catalysed by type II pantothenate kinase: PpBr36_09162.
Step 2: D-4'-Phosphopantothenate => (R)-4'-Phosphopantothenoyl-L-cysteine. ATP + D-4'-Phosphopantothenate + L-Cysteine <=> AMP + Diphosphate + (R)-4'-Phosphopantothenoyl-L-cysteine (R04230, EC 6.3.2.51). Catalysed by phosphopantothenate---cysteine ligase (ATP): PpBr36_09703.
Step 3: (R)-4'-Phosphopantothenoyl-L-cysteine => Pantetheine 4'-phosphate. (R)-4'-Phosphopantothenoyl-L-cysteine <=> Pantetheine 4'-phosphate + CO2 (R03269, EC 4.1.1.36). Catalysed by phosphopantothenoylcysteine decarboxylase: PpBr36_03111.
Step 4: Pantetheine 4'-phosphate <=> Dephospho-CoA. Reaction R03035. No gene is listed for this step.
Step 5: Dephospho-CoA => CoA. ATP + Dephospho-CoA <=> ADP + CoA (R00130, EC 2.7.1.24). Catalysed by dephospho-CoA kinase: PpBr36_00558.

Further reactions
- 3-Aminopropanal => beta-Alanine. 3-Aminopropanal + NAD+ + H2O <=> beta-Alanine + NADH + H+ (R00904, EC 1.2.1.3). Catalysed by aldehyde dehydrogenase (NAD+): PpBr36_03388, PpBr36_04368, PpBr36_06149, PpBr36_08425.
- CoA + Apo-[acyl-carrier protein] => Acyl-carrier protein + Adenosine 3',5'-bisphosphate. CoA + Apo-[acyl-carrier protein] <=> Adenosine 3',5'-bisphosphate + Acyl-carrier protein (R01625, EC 2.7.8.7). Catalysed by holo-[acyl-carrier protein] synthase: PpBr36_00973.
- Pyruvate => (S)-2-Acetolactate. (S)-2-Acetolactate + CO2 <=> 2 Pyruvate (R00226, EC 2.2.1.6). Catalysed by acetolactate synthase I/II/III large subunit: PpBr36_07339; acetolactate synthase I/III small subunit: PpBr36_08034.
- (S)-2-Acetolactate => (R)-2,3-Dihydroxy-3-methylbutanoate. (R)-2,3-Dihydroxy-3-methylbutanoate + NADP+ <=> (S)-2-Acetolactate + NADPH + H+ (R04439, EC 1.1.1.86). Catalysed by ketol-acid reductoisomerase: PpBr36_01331.
- (R)-2,3-Dihydroxy-3-methylbutanoate => 3-Methyl-2-oxobutanoic acid. (R)-2,3-Dihydroxy-3-methylbutanoate <=> 3-Methyl-2-oxobutanoic acid + H2O (R04441, EC 4.2.1.9). Catalysed by dihydroxy-acid dehydratase: PpBr36_07819, PpBr36_07995.
- Pantetheine => Pantetheine 4'-phosphate. ATP + Pantetheine <=> ADP + Pantetheine 4'-phosphate (R02971, EC 2.7.1.33). Catalysed by type II pantothenate kinase: PpBr36_09162.
- N-((R)-Pantothenoyl)-L-cysteine => (R)-4'-Phosphopantothenoyl-L-cysteine. ATP + N-((R)-Pantothenoyl)-L-cysteine <=> ADP + (R)-4'-Phosphopantothenoyl-L-cysteine (R04391, EC 2.7.1.33). Catalysed by type II pantothenate kinase: PpBr36_09162.

Modules complete in this genome
- Valine/isoleucine biosynthesis, pyruvate => valine / 2-oxobutanoate => isoleucine (M00019)
